Transport, Inner Membrane in Streptomyces griseofuscus NRRL B 5429 (part 1 of 2)
Subsystem of EMBL GEMs Streptomyces griseofuscus NRRL B 5429, a genome-scale metabolic model of Streptomyces griseofuscus NRRL B 5429. It holds 137 reactions and 80 genes.
The model file names no subsystems; reactions are grouped by the subsystem or pathway that their identifiers have in BiGG, VMH, KEGG or MetaCyc, so a group may be only a fragment of its pathway.

1. 1,2 diacylglycerol transport via flipping (periplasm to cytoplasm, n-C12:0) (12DGR120tipp)
   1,2-Diacyl-sn-glycerol (didodecanoyl, n-C12:0) [periplasm] -> 1,2-Diacyl-sn-glycerol (didodecanoyl, n-C12:0) [cytosol]

2. 1,2 diacylglycerol transport via flipping (periplasm to cytoplasm, n-C14:0) (12DGR140tipp)
   1,2-Diacyl-sn-glycerol (ditetradecanoyl, n-C14:0) [periplasm] -> 1,2-Diacyl-sn-glycerol (ditetradecanoyl, n-C14:0) [cytosol]

3. 1,2 diacylglycerol transport via flipping (periplasm to cytoplasm, n-C14:1) (12DGR141tipp)
   1,2-Diacyl-sn-glycerol (ditetradec-7-enoyl, n-C14:1) [periplasm] -> 1,2-Diacyl-sn-glycerol (ditetradec-7-enoyl, n-C14:1) [cytosol]

4. 1,2 diacylglycerol transport via flipping (periplasm to cytoplasm, n-C16:0) (12DGR160tipp)
   1,2-Diacyl-sn-glycerol (dihexadecanoyl, n-C16:0) [periplasm] -> 1,2-Diacyl-sn-glycerol (dihexadecanoyl, n-C16:0) [cytosol]

5. 1,2 diacylglycerol transport via flipping (periplasm to cytoplasm, n-C16:1) (12DGR161tipp)
   1,2-Diacyl-sn-glycerol (dihexadec-9-enoyl, n-C16:1) [periplasm] -> 1,2-Diacyl-sn-glycerol (dihexadec-9-enoyl, n-C16:1) [cytosol]

6. 1,2 diacylglycerol transport via flipping (periplasm to cytoplasm, n-C18:0) (12DGR180tipp)
   1,2-Diacyl-sn-glycerol (dioctadecanoyl, n-C18:0) [periplasm] -> 1,2-Diacyl-sn-glycerol (dioctadecanoyl, n-C18:0) [cytosol]

7. 1,2 diacylglycerol transport via flipping (periplasm to cytoplasm, n-C18:1) (12DGR181tipp)
   1,2-Diacyl-sn-glycerol (dioctadec-11-enoyl, n-C18:1) [periplasm] -> 1,2-Diacyl-sn-glycerol (dioctadec-11-enoyl, n-C18:1) [cytosol]

8. 2-Acyl-sn-glycero-3-phosphoethanolamine (n-C12:0) transporter via facilitated diffusion (periplasm) (2AGPE120tipp)
   2-Acyl-sn-glycero-3-phosphoethanolamine (n-C12:0) [periplasm] -> 2-Acyl-sn-glycero-3-phosphoethanolamine (n-C12:0) [cytosol]

9. 2-Acyl-sn-glycero-3-phosphoethanolamine (n-C14:0) transporter via facilitated diffusion (periplasm) (2AGPE140tipp)
   2-Acyl-sn-glycero-3-phosphoethanolamine (n-C14:0) [periplasm] -> 2-Acyl-sn-glycero-3-phosphoethanolamine (n-C14:0) [cytosol]

10. 2-Acyl-sn-glycero-3-phosphoethanolamine (n-C14:1) transporter via facilitated diffusion (periplasm) (2AGPE141tipp)
   2-Acyl-sn-glycero-3-phosphoethanolamine (n-C14:1) [periplasm] -> 2-Acyl-sn-glycero-3-phosphoethanolamine (n-C14:1) [cytosol]

11. 2-Acyl-sn-glycero-3-phosphoethanolamine (n-C16:0) transporter via facilitated diffusion (periplasm) (2AGPE160tipp)
   2-Acyl-sn-glycero-3-phosphoethanolamine (n-C16:0) [periplasm] -> 2-Acyl-sn-glycero-3-phosphoethanolamine (n-C16:0) [cytosol]

12. 2-Acyl-sn-glycero-3-phosphoethanolamine (n-C16:1) transporter via facilitated diffusion (periplasm) (2AGPE161tipp)
   2-Acyl-sn-glycero-3-phosphoethanolamine (n-C16:1) [periplasm] -> 2-Acyl-sn-glycero-3-phosphoethanolamine (n-C16:1) [cytosol]

13. 2-Acyl-sn-glycero-3-phosphoethanolamine (n-C18:0) transporter via facilitated diffusion (periplasm) (2AGPE180tipp)
   2-Acyl-sn-glycero-3-phosphoethanolamine (n-C18:0) [periplasm] -> 2-Acyl-sn-glycero-3-phosphoethanolamine (n-C18:0) [cytosol]

14. 2-Acyl-sn-glycero-3-phosphoethanolamine (n-C18:1) transporter via facilitated diffusion (periplasm) (2AGPE181tipp)
   2-Acyl-sn-glycero-3-phosphoethanolamine (n-C18:1) [periplasm] -> 2-Acyl-sn-glycero-3-phosphoethanolamine (n-C18:1) [cytosol]

15. 2DHGLCNkt tpp (2DHGLCNkt_tpp)
   H+ [periplasm] + 2-Dehydro-D-gluconate [periplasm] -> H+ [cytosol] + 2-Dehydro-D-gluconate [cytosol]

16. 3,4DHBZ1t LPAREN pp RPAREN (3_4DHBZ1t_pp)
   H+ [periplasm] + 3,4-Dihydroxybenzoate [periplasm] <-> H+ [cytosol] + 3,4-Dihydroxybenzoate [cytosol]
   Genes: HEP81_RS12970 [WP_037656426_1]

17. 4-hydroxybenzoaldehyde transport in via proton symport  (periplasm) (4HBALDt2pp)
   H+ [periplasm] + 4-Hydroxybenzaldehyde [periplasm] -> H+ [cytosol] + 4-Hydroxybenzaldehyde [cytosol]

18. 4 hydroxyphenylacetate transport in via proton symport periplasm (4HOXPACt2pp)
   H+ [periplasm] + 4-Hydroxyphenylacetate [periplasm] -> H+ [cytosol] + 4-Hydroxyphenylacetate [cytosol]
   Genes: HEP81_RS08500 [WP_037659813_1]

19. Adenine transport via proton symport (reversible) (periplasm) (ADEt2rpp)
   Adenine [periplasm] + H+ [periplasm] <-> Adenine [cytosol] + H+ [cytosol]
   Genes: HEP81_RS21275 [WP_037653318_1]

20. 2-oxoglutarate reversible transport via symport (periplasm) (AKGt2rpp)
   2-Oxoglutarate [periplasm] + H+ [periplasm] <-> 2-Oxoglutarate [cytosol] + H+ [cytosol]
   Genes: HEP81_RS12455 [WP_037657279_1]

21. D-alanyl-D-alanine (DalaDala) transport via ABC system (periplasm) (ALAALAabcpp)
   ATP [cytosol] + H2O [cytosol] + D-Alanyl-D-alanine [periplasm] -> ADP [cytosol] + D-Alanyl-D-alanine [cytosol] + H+ [cytosol] + Phosphate [cytosol]
   Genes: (HEP81_RS12740 [WP_037657192_1] and HEP81_RS18515 [WP_037658354_1] and HEP81_RS14415 [WP_037659955_1] and HEP81_RS14410 [WP_037659957_1] and WP_078967339.1) or (HEP81_RS12740 [WP_037657192_1] and HEP81_RS18515 [WP_037658354_1] and HEP81_RS14415 [WP_037659955_1] and HEP81_RS12730 [WP_051850253_1] and HEP81_RS18505 [WP_051850328_1]) or (HEP81_RS12740 [WP_037657192_1] and HEP81_RS18515 [WP_037658354_1] and HEP81_RS14415 [WP_037659955_1] and HEP81_RS12730 [WP_051850253_1] and WP_078967339.1)

22. L-asparagine reversible transport via proton symport (periplasm) (ASNt2rpp)
   L-Asparagine [periplasm] + H+ [periplasm] <-> L-Asparagine [cytosol] + H+ [cytosol]
   Genes: HEP81_RS05940 [WP_037659624_1]

23. Arsenite transporter via sodium antiport (periplasm) (ASO3t4pp)
   Arsenite [cytosol] + Sodium [periplasm] -> Sodium [cytosol] + Arsenite [periplasm]
   Genes: arsB [WP_051850000_1]

24. Arsenite efflux via ATP hydrolysis (periplasm) (ASO3t8pp), EC 3.6.3.16
   Arsenite [cytosol] + ATP [cytosol] + H2O [cytosol] -> ADP [cytosol] + H+ [cytosol] + Phosphate [cytosol] + Arsenite [periplasm]
   Genes: HEP81_RS03510 [WP_078967190_1]

25. Butanesulfonate transport via ABC system (periplasm) (BUTSO3abcpp)
   ATP [cytosol] + H2O [cytosol] + Butanesulfonate [periplasm] -> ADP [cytosol] + Butanesulfonate [cytosol] + H+ [cytosol] + Phosphate [cytosol]
   Genes: (HEP81_RS25575 [WP_037651796_1] and HEP81_RS25580 [WP_037651798_1] and HEP81_RS25585 [WP_037651801_1]) or (HEP81_RS09390 [WP_037655480_1] and HEP81_RS09385 [WP_037655483_1] and HEP81_RS09380 [WP_037655485_1])

26. Benzyl alcohol transport in via proton symport (periplasm) (BZALCt2pp)
   H+ [periplasm] + Benzyl alcohol [periplasm] -> H+ [cytosol] + Benzyl alcohol [cytosol]

27. Benzoate transport in via proton symport (periplasm) (BZt1pp)
   H+ [periplasm] + Benzoate [periplasm] -> H+ [cytosol] + Benzoate [cytosol]
   Genes: HEP81_RS37195 [WP_051850226_1]

28. Calcium transport via ABC system (periplasm) (CA2abcpp), EC 3.6.3.8
   ATP [cytosol] + H2O [cytosol] + Calcium [periplasm] -> ADP [cytosol] + Calcium [cytosol] + H+ [cytosol] + Phosphate [cytosol]
   Genes: HEP81_RS21265 [WP_037653320_1]

29. L-Cysteinylglycine (Cys-Gly) transport via ABC system (periplasm) (CGLYabcpp)
   ATP [cytosol] + H2O [cytosol] + Cys-Gly [periplasm] -> ADP [cytosol] + Cys-Gly [cytosol] + H+ [cytosol] + Phosphate [cytosol]
   Genes: (HEP81_RS12740 [WP_037657192_1] and HEP81_RS18515 [WP_037658354_1] and HEP81_RS14415 [WP_037659955_1] and HEP81_RS14410 [WP_037659957_1] and WP_078967339.1) or (HEP81_RS12740 [WP_037657192_1] and HEP81_RS18515 [WP_037658354_1] and HEP81_RS14415 [WP_037659955_1] and HEP81_RS12730 [WP_051850253_1] and HEP81_RS18505 [WP_051850328_1]) or (HEP81_RS12740 [WP_037657192_1] and HEP81_RS18515 [WP_037658354_1] and HEP81_RS14415 [WP_037659955_1] and HEP81_RS12730 [WP_051850253_1] and WP_078967339.1)

30. CO2 transporter via diffusion (periplasm) (CO2tpp)
   CO2 [periplasm] <-> CO2 [cytosol]
   Genes: none (spontaneous)

31. D-carnitine outward transport (H+ antiport) (CRNDt2rpp)
   D-Carnitine [periplasm] + H+ [periplasm] <-> D-Carnitine [cytosol] + H+ [cytosol]
   Genes: proP [WP_037656205_1]

32. L-carnitine outward transport (H+ antiport) (CRNt2rpp)
   L-Carnitine [periplasm] + H+ [periplasm] <-> L-Carnitine [cytosol] + H+ [cytosol]
   Genes: proP [WP_037656205_1]

33. Crotonobetaine transport via ABC system (periplasm) (CTBTabcpp)
   ATP [cytosol] + H2O [cytosol] + Crotonobetaine [periplasm] -> ADP [cytosol] + Crotonobetaine [cytosol] + H+ [cytosol] + Phosphate [cytosol]

34. Cronobetaine outward transport (H+ antiport) (CTBTt2rpp)
   Crotonobetaine [periplasm] + H+ [periplasm] <-> Crotonobetaine [cytosol] + H+ [cytosol]
   Genes: proP [WP_037656205_1]

35. Cyanate transport via proton symport (periplasm) (CYNTt2pp)
   Cyanate [periplasm] + H+ [periplasm] -> Cyanate [cytosol] + H+ [cytosol]
   Genes: WP_037656615.1

36. L-cysteine uptake via ABC system (periplasm) (CYSabcpp), EC 3.6.3.21
   ATP [cytosol] + H2O [cytosol] + L-Cysteine [periplasm] -> ADP [cytosol] + L-Cysteine [cytosol] + H+ [cytosol] + Phosphate [cytosol]
   Genes: HEP81_RS30015 [WP_037658275_1] and HEP81_RS13690 [WP_037660234_1] and HEP81_RS28990 [WP_037662695_1]

37. Cytidine transport in via proton symport (periplasm) (CYTDt2pp)
   Cytidine [periplasm] + H+ [periplasm] <-> Cytidine [cytosol] + H+ [cytosol]

38. D-alanine transport in via proton symport (periplasm) (DALAt2pp)
   D-Alanine [periplasm] + H+ [periplasm] -> D-Alanine [cytosol] + H+ [cytosol]

39. D-arabinose transport via proton antiport (periplasm) (DARBt3ipp)
   H+ [periplasm] + D Arabinose [cytosol] -> H+ [cytosol] + D Arabinose [periplasm]
   Genes: HEP81_RS25115 [WP_037651650_1] or WP_051850774.1

40. Ethanesulfonate transport via ABC system (periplasm) (ETHSO3abcpp)
   ATP [cytosol] + H2O [cytosol] + Ethanesulfonate [periplasm] -> ADP [cytosol] + Ethanesulfonate [cytosol] + H+ [cytosol] + Phosphate [cytosol]
   Genes: (HEP81_RS25575 [WP_037651796_1] and HEP81_RS25580 [WP_037651798_1] and HEP81_RS25585 [WP_037651801_1]) or (HEP81_RS09390 [WP_037655480_1] and HEP81_RS09385 [WP_037655483_1] and HEP81_RS09380 [WP_037655485_1])

41. Ethanol reversible transport via diffusion (periplasm) (ETOHtrpp)
   Ethanol [periplasm] <-> Ethanol [cytosol]
   Genes: none (spontaneous)

42. Fatty-acid--CoA ligase (isobutanoate transport via vectoral Co-A coupling) (FACOAL40It2pp)
   ATP [cytosol] + CoA [cytosol] + H+ [periplasm] + Isobutyrate [periplasm] -> AMP [cytosol] + H+ [cytosol] + Diphosphate [cytosol] + Isobutyryl-CoA [cytosol]
   Genes: WP_037663011.1

43. Fatty-acid--CoA ligase (butanoate transport via vectoral Co-A coupling) (FACOAL40t2pp)
   ATP [cytosol] + CoA [cytosol] + Butyrate (n-C4:0) [periplasm] + H+ [periplasm] -> AMP [cytosol] + Butanoyl-CoA [cytosol] + H+ [cytosol] + Diphosphate [cytosol]
   Genes: WP_037663011.1

44. Fatty-acid--CoA ligase (isovalerate transport via vectoral Co-A coupling) (FACOAL50It2pp)
   ATP [cytosol] + CoA [cytosol] + H+ [periplasm] + 3-Methylbutanoic acid [periplasm] -> AMP [cytosol] + H+ [cytosol] + Diphosphate [cytosol] + Isovaleryl-CoA [cytosol]
   Genes: WP_037663011.1

45. Iron (II) transport via ABC system (GTP) (periplasm) (FE2Gabcpp)
   GTP [cytosol] + H2O [cytosol] + Fe2+ [periplasm] -> Fe2+ [cytosol] + GDP [cytosol] + H+ [cytosol] + Phosphate [cytosol]
   Genes: obgE [WP_037651858_1]

46. Iron (III) transport via ABC system (GTP) (periplasm) (FE3Gabcpp)
   GTP [cytosol] + H2O [cytosol] + Fe3+ [periplasm] -> Fe3+ [cytosol] + GDP [cytosol] + H+ [cytosol] + Phosphate [cytosol]
   Genes: obgE [WP_037651858_1]

47. Enterochelin transport2 via ABC system periplasm (FEENTER2tpp)
   ATP [cytosol] + Enterochelin [cytosol] + H2O [cytosol] -> ADP [cytosol] + H+ [cytosol] + Phosphate [cytosol] + Enterochelin [periplasm]
   Genes: HEP81_RS25000 [WP_037651617_1]

48. Enterochelin transport (secretion) (FEENTERtpp)
   Enterochelin [cytosol] + H+ [periplasm] -> H+ [cytosol] + Enterochelin [periplasm]
   Genes: HEP81_RS27300 [WP_078967391_1]

49. Sn-glycerol-3-phosphocholine transport via ABC system (periplasm) (G3PCabcpp)
   ATP [cytosol] + H2O [cytosol] + Sn-Glycero-3-phosphocholine [periplasm] -> ADP [cytosol] + Sn-Glycero-3-phosphocholine [cytosol] + H+ [cytosol] + Phosphate [cytosol]
   Genes: (HEP81_RS24640 [WP_037651528_1] and WP_037651915.1 and HEP81_RS06250 [WP_037654907_1] and HEP81_RS37720 [WP_037658972_1]) or (HEP81_RS24640 [WP_037651528_1] and HEP81_RS09750 [WP_037655369_1] and WP_037656542.1 and HEP81_RS37720 [WP_037658972_1])

50. Sn-glycerol-3-phosphoethanolamine transport via ABC system (periplasm) (G3PEabcpp)
   ATP [cytosol] + H2O [cytosol] + Sn-Glycero-3-phosphoethanolamine [periplasm] -> ADP [cytosol] + Sn-Glycero-3-phosphoethanolamine [cytosol] + H+ [cytosol] + Phosphate [cytosol]
   Genes: (HEP81_RS24640 [WP_037651528_1] and WP_037651915.1 and HEP81_RS06250 [WP_037654907_1] and HEP81_RS37720 [WP_037658972_1]) or (HEP81_RS24640 [WP_037651528_1] and HEP81_RS09750 [WP_037655369_1] and WP_037656542.1 and HEP81_RS37720 [WP_037658972_1])

51. Sn-glycerol-3-phosphoglycerol transport via ABC system (periplasm) (G3PGabcpp)
   ATP [cytosol] + H2O [cytosol] + Glycerophosphoglycerol [periplasm] -> ADP [cytosol] + Glycerophosphoglycerol [cytosol] + H+ [cytosol] + Phosphate [cytosol]
   Genes: (HEP81_RS24640 [WP_037651528_1] and WP_037651915.1 and HEP81_RS06250 [WP_037654907_1] and HEP81_RS37720 [WP_037658972_1]) or (HEP81_RS24640 [WP_037651528_1] and HEP81_RS09750 [WP_037655369_1] and WP_037656542.1 and HEP81_RS37720 [WP_037658972_1])

52. Sn-glycerol-3-phosphoethanolamine transport via ABC system (periplasm) (G3PIabcpp)
   ATP [cytosol] + H2O [cytosol] + Sn-Glycero-3-phospho-1-inositol [periplasm] -> ADP [cytosol] + Sn-Glycero-3-phospho-1-inositol [cytosol] + H+ [cytosol] + Phosphate [cytosol]
   Genes: (HEP81_RS24640 [WP_037651528_1] and WP_037651915.1 and HEP81_RS06250 [WP_037654907_1] and HEP81_RS37720 [WP_037658972_1]) or (HEP81_RS24640 [WP_037651528_1] and HEP81_RS09750 [WP_037655369_1] and WP_037656542.1 and HEP81_RS37720 [WP_037658972_1])

53. Sn-glycerol-3-phosphoserine transport via ABC system (periplasm) (G3PSabcpp)
   ATP [cytosol] + H2O [cytosol] + Glycerophosphoserine [periplasm] -> ADP [cytosol] + Glycerophosphoserine [cytosol] + H+ [cytosol] + Phosphate [cytosol]
   Genes: (HEP81_RS24640 [WP_037651528_1] and WP_037651915.1 and HEP81_RS06250 [WP_037654907_1] and HEP81_RS37720 [WP_037658972_1]) or (HEP81_RS24640 [WP_037651528_1] and HEP81_RS09750 [WP_037655369_1] and WP_037656542.1 and HEP81_RS37720 [WP_037658972_1])

54. D-galacturonate transport via proton symport, reversible (periplasm) (GALURt2rpp)
   D-Galacturonate [periplasm] + H+ [periplasm] <-> D-Galacturonate [cytosol] + H+ [cytosol]
   Genes: HEP81_RS10260 [WP_078967292_1]

55. D-gluconate transport via proton symport, reversible (periplasm) (GLCNt2rpp)
   D-Gluconate [periplasm] + H+ [periplasm] <-> D-Gluconate [cytosol] + H+ [cytosol]
   Genes: HEP81_RS30305 [WP_037661932_1]

56. D-glucose transport in via proton symport (periplasm) (GLCt2pp)
   D-Glucose [periplasm] + H+ [periplasm] -> D-Glucose [cytosol] + H+ [cytosol]
   Genes: HEP81_RS12130 [WP_037654589_1]

57. D-glucuronate transport via proton symport, reversible (periplasm) (GLCURt2rpp)
   D-Glucuronate [periplasm] + H+ [periplasm] <-> D-Glucuronate [cytosol] + H+ [cytosol]
   Genes: HEP81_RS10260 [WP_078967292_1]

58. Glycine betaine transport via proton symport (periplasm) (GLYBt2pp)
   Glycine betaine [periplasm] + H+ [periplasm] -> Glycine betaine [cytosol] + H+ [cytosol]
   Genes: proP [WP_037656205_1]

59. Sn-Glycerol 3-phosphate transport via ABC system (periplasm) (GLYC3Pabcpp), EC 3.6.3.20
   ATP [cytosol] + H2O [cytosol] + Glycerol 3-phosphate [periplasm] -> ADP [cytosol] + Glycerol 3-phosphate [cytosol] + H+ [cytosol] + Phosphate [cytosol]
   Genes: (HEP81_RS24640 [WP_037651528_1] and WP_037651915.1 and HEP81_RS06250 [WP_037654907_1] and HEP81_RS37720 [WP_037658972_1]) or (HEP81_RS24640 [WP_037651528_1] and HEP81_RS09750 [WP_037655369_1] and WP_037656542.1 and HEP81_RS37720 [WP_037658972_1])

60. Glycerol transport via channel (periplasm) (GLYCtpp)
   Glycerol [cytosol] <-> Glycerol [periplasm]
   Genes: HEP81_RS18710 [WP_037650165_1] (can also be spontaneous)

61. H2O transport via diffusion (periplasm) (H2Otpp)
   H2O [periplasm] <-> H2O [cytosol]
   Genes: none (spontaneous)

62. Hydrogen transport diffusion (periplasm) (H2tpp)
   H2 [periplasm] <-> H2 [cytosol]
   Genes: none (spontaneous)

63. Hexanoate transport via proton symport, reversible (periplasm) (HEXt2rpp)
   H+ [periplasm] + Hexanoate (n-C6:0) [periplasm] <-> H+ [cytosol] + Hexanoate (n-C6:0) [cytosol]

64. L-histidine transport via ABC system (periplasm) (HISabcpp), EC 3.6.3.21
   ATP [cytosol] + H2O [cytosol] + L-Histidine [periplasm] -> ADP [cytosol] + H+ [cytosol] + L-Histidine [cytosol] + Phosphate [cytosol]
   Genes: HEP81_RS13690 [WP_037660234_1] and HEP81_RS13695 [WP_037660296_1]

65. L-isoleucine transport via ABC system (periplasm) (ILEabcpp)
   ATP [cytosol] + H2O [cytosol] + L-Isoleucine [periplasm] -> ADP [cytosol] + H+ [cytosol] + L-Isoleucine [cytosol] + Phosphate [cytosol]
   Genes: HEP81_RS28745 [WP_037653224_1] and WP_037653225.1 and HEP81_RS28740 [WP_037653280_1] and WP_078967157.1 and HEP81_RS28735 [WP_078967219_1]

66. Na+/myo-inositol symporter (periplasm) (INOSTt4pp)
   Myo-Inositol [periplasm] + Sodium [periplasm] -> Myo-Inositol [cytosol] + Sodium [cytosol]
   Genes: HEP81_RS22390 [WP_037653766_1]

67. Isethionate transport via ABC system (periplasm) (ISETACabcpp)
   ATP [cytosol] + H2O [cytosol] + Isethionic acid [periplasm] -> ADP [cytosol] + H+ [cytosol] + Isethionic acid [cytosol] + Phosphate [cytosol]
   Genes: (HEP81_RS25575 [WP_037651796_1] and HEP81_RS25580 [WP_037651798_1] and HEP81_RS25585 [WP_037651801_1]) or (HEP81_RS09390 [WP_037655480_1] and HEP81_RS09385 [WP_037655483_1] and HEP81_RS09380 [WP_037655485_1])

68. Lactose transport via proton aniport (periplasm) (LCTSt3ipp)
   Lactose [cytosol] + H+ [periplasm] -> H+ [cytosol] + Lactose [periplasm]
   Genes: WP_051850774.1

69. L-leucine transport via ABC system (periplasm) (LEUabcpp)
   ATP [cytosol] + H2O [cytosol] + L-Leucine [periplasm] -> ADP [cytosol] + H+ [cytosol] + L-Leucine [cytosol] + Phosphate [cytosol]
   Genes: HEP81_RS28745 [WP_037653224_1] and WP_037653225.1 and HEP81_RS28740 [WP_037653280_1] and WP_078967157.1 and HEP81_RS28735 [WP_078967219_1]

70. Methanol reversible transport via diffusion (periplasm) (MEOHtrpp)
   Methanol [periplasm] <-> Methanol [cytosol]
   Genes: none (spontaneous)

71. Methanesulfonate transport via ABC system (periplasm) (MSO3abcpp)
   ATP [cytosol] + H2O [cytosol] + Methanesulfonate [periplasm] -> ADP [cytosol] + H+ [cytosol] + Methanesulfonate [cytosol] + Phosphate [cytosol]
   Genes: (HEP81_RS25575 [WP_037651796_1] and HEP81_RS25580 [WP_037651798_1] and HEP81_RS25585 [WP_037651801_1]) or (HEP81_RS09390 [WP_037655480_1] and HEP81_RS09385 [WP_037655483_1] and HEP81_RS09380 [WP_037655485_1])

72. Phosphatidate transport via ABC system (n-C12:0, periplasm) (PA120abcpp)
   ATP [cytosol] + H2O [cytosol] + 1,2-didodecanoyl-sn-glycerol 3-phosphate [cytosol] -> ADP [cytosol] + H+ [cytosol] + Phosphate [cytosol] + 1,2-didodecanoyl-sn-glycerol 3-phosphate [periplasm]
   Genes: HEP81_RS30855 [WP_037651160_1]

73. Phosphatidate transport via ABC system (n-C14:0, periplasm) (PA140abcpp)
   ATP [cytosol] + H2O [cytosol] + 1,2-ditetradecanoyl-sn-glycerol 3-phosphate [cytosol] -> ADP [cytosol] + H+ [cytosol] + Phosphate [cytosol] + 1,2-ditetradecanoyl-sn-glycerol 3-phosphate [periplasm]
   Genes: HEP81_RS30855 [WP_037651160_1]